Ubiquinone and other terpenoid-quinone biosynthesis - Poecilia mexicana (shortfin molly)
KEGG pathway pmei00130
Organism: Poecilia mexicana (shortfin molly) (Eukaryotes > Animals > Fishes > other Teleostei)
Genes are placed on KEGG's reference pathway by orthology. The organism may not use every step.
Class: Metabolism > Metabolism of cofactors and vitamins

Ubiquinone (UQ), also called coenzyme Q, and plastoquinone (PQ) are electron carriers in oxidative phosphorylation and photosynthesis, respectively. The quinoid nucleus of ubiquinone is derived from the shikimate pathway; 4-hydroxybenzoate is directly formed from chorismate in bacteria, while it can be formed from either chorismate or tyrosine in yeast. The following biosynthesis of terpenoid moiety involves reactions of prenylation, decarboxylation, and three hydroxylations alternating with three methylations. The order of these reactions are somewhat different between bacteria and yeast. Phylloquinone (vitamin K1), menaquinone (vitamin K2), and tocopherol (vitamin E) are fat-soluble vitamins. Phylloquinone is a compound present in all photosynthetic plants serving as a cofactor for photosystem I-mediated electron transport. Menaquinone is an obligatory component of the electron-transfer pathway in bacteria.

Ubiquinone biosynthesis, eukaryotes, 4-hydroxybenzoate + polyprenyl-PP => ubiquinone (module M00128, complete in this genome)
Step 1: 4-Hydroxybenzoate + all-trans-Polyprenyl diphosphate => 4-Hydroxy-3-polyprenylbenzoate. all-trans-Polyprenyl diphosphate + 4-Hydroxybenzoate <=> 4-Hydroxy-3-polyprenylbenzoate + Diphosphate (R05000, EC 2.5.1.39). Catalysed by 4-hydroxybenzoate polyprenyltransferase: coq2 (106903751).
Step 2: 4-Hydroxy-3-polyprenylbenzoate => 3,4-Dihydroxy-5-polyprenylbenzoate. 4-Hydroxy-3-polyprenylbenzoate + 2 Reduced [2Fe-2S] ferredoxin + Oxygen + 2 H+ <=> 3,4-Dihydroxy-5-polyprenylbenzoate + 2 Oxidized [2Fe-2S] ferredoxin + H2O (R08770, EC 1.14.15.45). Catalysed by 4-hydroxy-3-polyprenylbenzoate 5-hydroxylase / 2-methoxy-6-polyprenylphenol 4-hydroxylase: coq6 (106932880).
Step 3: 3,4-Dihydroxy-5-polyprenylbenzoate => 3-Methoxy-4-hydroxy-5-polyprenylbenzoate. 3,4-Dihydroxy-5-polyprenylbenzoate + S-Adenosyl-L-methionine <=> 3-Methoxy-4-hydroxy-5-polyprenylbenzoate + S-Adenosyl-L-homocysteine (R08771, EC 2.1.1.114). Catalysed by polyprenyldihydroxybenzoate methyltransferase / 3-demethylubiquinol 3-O-methyltransferase: coq3 (106914342).
Step 4: 3-Methoxy-4-hydroxy-5-polyprenylbenzoate => 2-Polyprenyl-6-methoxyphenol. 3-Methoxy-4-hydroxy-5-polyprenylbenzoate <=> 2-Polyprenyl-6-methoxyphenol + CO2 (R08772, EC 4.1.1.130). Catalysed by 4-hydroxy-3-methoxy-5-polyprenylbenzoate decarboxylase: coq4 (106917429).
Step 5: 2-Polyprenyl-6-methoxyphenol => 2-Methoxy-6-all-trans-polyprenyl-1,4-benzoquinol. 2-Polyprenyl-6-methoxyphenol + 2 Reduced [2Fe-2S] ferredoxin + Oxygen + 2 H+ <=> 2-Methoxy-6-all-trans-polyprenyl-1,4-benzoquinol + 2 Oxidized [2Fe-2S] ferredoxin + H2O (R13426, EC 1.14.15.46). Catalysed by 4-hydroxy-3-polyprenylbenzoate 5-hydroxylase / 2-methoxy-6-polyprenylphenol 4-hydroxylase: coq6.
Step 6: 2-Methoxy-6-all-trans-polyprenyl-1,4-benzoquinol => 5-Methoxy-2-methyl-3-(all-trans-polyprenyl)benzene-1,4-diol. S-Adenosyl-L-methionine + 2-Methoxy-6-all-trans-polyprenyl-1,4-benzoquinol <=> S-Adenosyl-L-homocysteine + 5-Methoxy-2-methyl-3-(all-trans-polyprenyl)benzene-1,4-diol (R09737, EC 2.1.1.201). Catalysed by 2-methoxy-6-polyprenyl-1,4-benzoquinol methylase: coq5 (106905685).
Step 7: 5-Methoxy-2-methyl-3-(all-trans-polyprenyl)benzene-1,4-diol <=> 2-Polyprenyl-3-methyl-6-methoxy-1,4-benzoquinone. Reaction R13456. No gene is listed for this step.
Step 8: 2-Polyprenyl-3-methyl-6-methoxy-1,4-benzoquinone => 2-Polyprenyl-3-methyl-5-hydroxy-6-methoxy-1,4-benzoquinone. 2-Polyprenyl-3-methyl-6-methoxy-1,4-benzoquinone + NADH + Oxygen <=> 2-Polyprenyl-3-methyl-5-hydroxy-6-methoxy-1,4-benzoquinone + NAD+ + H2O (R13408, EC 1.14.13.253). Catalysed by 3-demethoxyubiquinone 3-hydroxylase (NADH): coq7 (106926716).
Step 9: 2-Polyprenyl-3-methyl-5-hydroxy-6-methoxy-1,4-benzoquinone <=> Ubiquinone. 2-Polyprenyl-3-methyl-5-hydroxy-6-methoxy-1,4-benzoquinone + S-Adenosyl-L-methionine <=> Ubiquinone + S-Adenosyl-L-homocysteine (R08781, EC 2.1.1.64). Catalysed by polyprenyldihydroxybenzoate methyltransferase / 3-demethylubiquinol 3-O-methyltransferase: coq3.

Further reactions
- 5-Methoxy-2-methyl-3-(all-trans-polyprenyl)benzene-1,4-diol => 3-Demethylubiquinol. 5-Methoxy-2-methyl-3-(all-trans-polyprenyl)benzene-1,4-diol + Reduced acceptor + Oxygen <=> 3-Demethylubiquinol + Acceptor + H2O (R12067, EC 1.14.99.60). Catalysed by 3-demethoxyubiquinol 3-hydroxylase: coq7.
- Phylloquinol => Vitamin K1 epoxide. Gla protein + Vitamin K1 epoxide + H2O <=> Gla protein precursor + Phylloquinol + CO2 + Oxygen (R05144, EC 4.1.1.90). Catalysed by vitamin K-dependent gamma-carboxylase: ggcx (106927956).
- Vitamin K1 epoxide => Phylloquinone. Phylloquinone + Oxidized dithiothreitol + H2O <=> Vitamin K1 epoxide + Dithiothreitol (R03511, EC 1.17.4.4). Catalysed by vitamin-K-epoxide reductase (warfarin-sensitive): vkorc1 (106908662), vkorc1l1 (106934299).
- Phylloquinone => Phylloquinol. Phylloquinone + NADH + H+ <=> Phylloquinol + NAD+ (R03816, EC 1.6.5.2). Catalysed by NAD(P)H dehydrogenase (quinone): 106908846, 106921904, 106921905.
- Links 2-Polyprenyl-3-methyl-6-methoxy-1,4-benzoquinone and 2-Polyprenyl-3-methyl-5-hydroxy-6-methoxy-1,4-benzoquinone. 2-Polyprenyl-3-methyl-6-methoxy-1,4-benzoquinone + Reduced acceptor + Oxygen <=> 2-Polyprenyl-3-methyl-5-hydroxy-6-methoxy-1,4-benzoquinone + Acceptor + H2O (R08775, EC 1.14.13.-). Catalysed by 3-demethoxyubiquinol 3-hydroxylase: coq7.
- Menaquinol => 2,3-Epoxymenaquinone. 2,3-Epoxymenaquinone + Gla protein + H2O <=> Menaquinol + Gla protein precursor + CO2 + Oxygen (R09991, EC 4.1.1.90). Catalysed by vitamin K-dependent gamma-carboxylase: ggcx.
- 2,3-Epoxymenaquinone => Menaquinone. 2,3-Epoxymenaquinone + Dithiothreitol <=> Menaquinone + Oxidized dithiothreitol + H2O (R09992, EC 1.17.4.4). Catalysed by vitamin-K-epoxide reductase (warfarin-sensitive): vkorc1, vkorc1l1.
- Menaquinone => Menaquinol. Menaquinone + H+ + NADH <=> Menaquinol + NAD+ (R02964, EC 1.6.5.2). Catalysed by NAD(P)H dehydrogenase (quinone): 106908846, 106921904, 106921905.
- L-Tyrosine => 3-(4-Hydroxyphenyl)pyruvate. L-Tyrosine + 2-Oxoglutarate <=> 3-(4-Hydroxyphenyl)pyruvate + L-Glutamate (R00734, EC 2.6.1.5). Catalysed by tyrosine aminotransferase: tat (106909214).
- 3-(4-Hydroxyphenyl)pyruvate => Homogentisate. 3-(4-Hydroxyphenyl)pyruvate + Oxygen <=> Homogentisate + CO2 (R02521, EC 1.13.11.27). Catalysed by 4-hydroxyphenylpyruvate dioxygenase: hpda (106918953), hpdb (106921083).
- 2-Hexaprenyl-3-methyl-5-hydroxy-6-methoxy-1,4-benzoquinone => Ubiquinone. 2-Hexaprenyl-3-methyl-5-hydroxy-6-methoxy-1,4-benzoquinone + S-Adenosyl-L-methionine <=> Ubiquinone-6 + S-Adenosyl-L-homocysteine (R02175, EC 2.1.1.64). Catalysed by polyprenyldihydroxybenzoate methyltransferase / 3-demethylubiquinol 3-O-methyltransferase: coq3.
- S-Adenosyl-L-methionine + 3-Demethylubiquinone-9 <=> S-Adenosyl-L-homocysteine + Ubiquinone-9 (R07235, EC 2.1.1.64). Catalysed by polyprenyldihydroxybenzoate methyltransferase / 3-demethylubiquinol 3-O-methyltransferase: coq3.
- 2-Polyprenyl-6-methoxyphenol + Oxygen <=> 2-Polyprenyl-6-methoxy-1,4-benzoquinone + H2O (R08773, EC 1.14.13.-). Catalysed by 4-hydroxy-3-polyprenylbenzoate 5-hydroxylase / 2-methoxy-6-polyprenylphenol 4-hydroxylase: coq6.
- 2-Polyprenyl-6-methoxy-1,4-benzoquinone + S-Adenosyl-L-methionine <=> 2-Polyprenyl-3-methyl-6-methoxy-1,4-benzoquinone + S-Adenosyl-L-homocysteine (R08774). Catalysed by 2-methoxy-6-polyprenyl-1,4-benzoquinol methylase: coq5.

Compounds on the reference map, across all species
L-Tyrosine; 4-Hydroxybenzoate; p-Coumaroyl-CoA; Chorismate; Geranyl diphosphate; Geranylgeranyl diphosphate; Ubiquinol; Ubiquinone; trans-Cinnamate; Homogentisate; 4-Coumarate; Menaquinone; Isochorismate; 3-(4-Hydroxyphenyl)pyruvate; Phylloquinone; alpha-Tocopherol; gamma-Tocopherol; 2-Succinylbenzoate; 4-Hydroxybenzoyl-CoA; 2-Succinylbenzoyl-CoA; Phylloquinol; 1,4-Dihydroxy-2-naphthoate; (R)-3-(4-Hydroxyphenyl)lactate; 4-(beta-D-Glucosyloxy)benzoate; all-trans-Nonaprenyl diphosphate; Phytyl diphosphate; 2-Polyprenylphenol; (1R,6R)-6-Hydroxy-2-succinylcyclohexa-2,4-diene-1-carboxylate; Menaquinol; all-trans-Polyprenyl diphosphate; 4-Hydroxy-3-polyprenylbenzoate; Vitamin K1 epoxide; Spirodilactone; Geranylhydroquinone; 2-Phytyl-1,4-naphthoquinone; delta-Tocopherol; beta-Tocopherol; alpha-Tocotrienol; beta-Tocotrienol; gamma-Tocotrienol; delta-Tocotrienol; 1,4-Dihydroxy-2-naphthoyl-CoA; 2-Methyl-6-phytylquinol; 2,3-Dimethyl-5-phytylquinol; 2-Succinyl-5-enolpyruvyl-6-hydroxy-3-cyclohexene-1-carboxylate; Plastoquinol-9; Futalosine; Dehypoxanthine futalosine; Cyclic dehypoxanthine futalosine; 1,4-Dihydroxy-6-naphthoate; Shikonin; 2-Polyprenyl-6-hydroxyphenol; 2-Polyprenyl-6-methoxyphenol; 3,4-Dihydroxy-5-polyprenylbenzoate; 3-Methoxy-4-hydroxy-5-polyprenylbenzoate; 2-Polyprenyl-3-methyl-6-methoxy-1,4-benzoquinone; 2-Polyprenyl-3-methyl-5-hydroxy-6-methoxy-1,4-benzoquinone; 2-Methyl-6-solanyl-1,4-benzoquinol; Geranyl-hydroxybenzoate; 3''-Hydroxy-geranylhydroquinone; Deoxyshikonin; Dihydroechinofuran; Dihydroshikonofuran; Demethylmenaquinol; 2-Methoxy-6-all-trans-polyprenyl-1,4-benzoquinol; 5-Methoxy-2-methyl-3-(all-trans-polyprenyl)benzene-1,4-diol; 2,3-Epoxymenaquinone; 6-Geranylgeranyl-2-methylbenzene-1,4-diol; 6-Geranylgeranyl-2,3-dimethylbenzene-1,4-diol; 3-[(1-Carboxyvinyl)oxy]benzoate; 6-Amino-6-deoxyfutalosine; Demethylphylloquinol; 3-Demethylubiquinol; 2-Carboxy-1,4-naphthoquinone

Modules complete in this genome
- Ubiquinone biosynthesis, eukaryotes, 4-hydroxybenzoate + polyprenyl-PP => ubiquinone (M00128)

Related pathways
- Oxidative phosphorylation; Phenylalanine, tyrosine and tryptophan biosynthesis; Terpenoid backbone biosynthesis
